DTDP-L-rhamnose biosynthesis in Faecalibacillus intestinalis

Class: Carbohydrate biosynthesis. Proteins placed by automatic annotation (unreviewed entries).

Member: dTDP-4-dehydrorhamnose 3,5-epimerase (EC 5.1.3.13). Genes: rfbC (C7U54_14150, A0A2T3FJU0)
  dTDP-4-dehydro-6-deoxy-alpha-D-glucose = dTDP-4-dehydro-beta-L-rhamnose [RHEA:16969]
Other members. Genes: rfbD (C7U54_06885, A0A2T3G1X7), rfbD (C7U54_00035, A0A2T3G6G0)
